3-deoxy-D-manno-octulosonate biosynthesis in Rubrivivax gelatinosus IL144

Class: Carbohydrate biosynthesis. Proteins placed by automatic annotation (unreviewed entries).

Sub-pathway: 3-deoxy-D-manno-octulosonate from D-ribulose 5-phosphate
Step 2 of 3: 3-deoxy-8-phosphooctulonate synthase (EC 2.5.1.55). Genes: kdsA (RGE_15010, I0HPA5)
  D-arabinose 5-phosphate + phosphoenolpyruvate + H2O = 3-deoxy-alpha-D-manno-2-octulosonate-8-phosphate + phosphate [RHEA:14053]
